ITGA7: predicted functional interactions
Reactome functional interaction network. Organism: Homo sapiens.

ITGA7 has a predicted functional interaction (classifier score) with CD151 (0.89), ITGA1 (0.88), ITGA11 (0.88).